Organism: Pseudomonas agarici. Proteins placed by automatic annotation (unreviewed entries).

Sub-pathway: L-homoserine from L-aspartate
Step 1 of 3: aspartate kinase (EC 2.7.2.4). Genes: AWM79_09230 (A0A0X1T075)
  L-aspartate + ATP = 4-phospho-L-aspartate + ADP [RHEA:23776]
Step 2 of 3: aspartate-semialdehyde dehydrogenase (EC 1.2.1.11). Genes: asd (AWM79_20985, A0A0X1T757)
  L-aspartate 4-semialdehyde + phosphate + NADP(+) = 4-phospho-L-aspartate + NADPH + H(+) [RHEA:24284]
Step 3 of 3: homoserine dehydrogenase (EC 1.1.1.3). Genes: AWM79_03900 (A0A0X1SXK9)
  L-homoserine + NAD(+) = L-aspartate 4-semialdehyde + NADH + H(+) [RHEA:15757]

Sub-pathway: O-succinyl-L-homoserine from L-homoserine
Step 1 of 1: homoserine O-succinyltransferase (EC 2.3.1.46). Genes: metX (AWM79_01655, A0A0X1SWA5)
  L-homoserine + succinyl-CoA = O-succinyl-L-homoserine + CoA [RHEA:22008]

Sub-pathway: L-homocysteine from O-succinyl-L-homoserine
Step 1 of 1. Genes: metZ (AWM79_20935, A0A0X1T6A3)
  O-succinyl-L-homoserine + hydrogen sulfide = L-homocysteine + succinate [RHEA:27826]

Sub-pathway: L-methionine from L-homocysteine (MetE route)
Step 1 of 1: 5-methyltetrahydropteroyltriglutamate--homocysteine S-methyltransferase (EC 2.1.1.14). Genes: metE (AWM79_14485, A0A0X1T309)
  5-methyltetrahydropteroyltri-L-glutamate + L-homocysteine = tetrahydropteroyltri-L-glutamate + L-methionine [RHEA:21196]

Sub-pathway: L-methionine from L-homocysteine (MetH route)
Step 1 of 1: methionine synthase (EC 2.1.1.13). Genes: AWM79_06045 (A0A0X1SYH9)
  (6S)-5-methyl-5,6,7,8-tetrahydrofolate + L-homocysteine = (6S)-5,6,7,8-tetrahydrofolate + L-methionine [RHEA:11172]

Pathway: L-methionine biosynthesis via de novo pathway (amino-acid biosynthesis) in Pseudomonas agarici.
